# Sulfur relay system - Anopheles nili
KEGG pathway anil04122
Organism: Anopheles nili (Eukaryotes > Animals > Insects > Diptera)
Genes are placed on KEGG's reference pathway by orthology. The organism may not use every step.
Only part of this genome's gene assignments is listed here.
Class: Genetic Information Processing > Folding, sorting and degradation

## Interactions and regulation (reference wiring, genes placed by orthology)
  Key: -> activation, -| inhibition, => induced expression, =| repressed expression, --- binding, -+- dissociation, ..> indirect effect, -/- lost interaction, ... state change.
  Nfs1 -> Uba4
  Urm1 -> Uba4
  Mocs2B --- Uba4; Mocs2A

## Genes
  Mocs2B (128731155): molybdopterin synthase catalytic subunit [K03635; EC 2.8.1.12]
  Nfs1 (128726649): cysteine desulfurase [K04487; EC 2.8.1.7]
  Uba4 (128730651): adenylyltransferase and sulfurtransferase [K11996; EC 2.7.7.80, 2.8.1.11]
  Urm1 (128723403): ubiquitin related modifier 1 [K12161]
  Ctu1 (128726348): cytoplasmic tRNA 2-thiolation protein 1 [K14168; EC 2.7.7.-]
  Mocs2A (128731157): molybdopterin synthase sulfur carrier subunit [K21232]
